Dimethylallyl diphosphate biosynthesis in Geodermatophilus saharensis

Class: Isoprenoid biosynthesis. Proteins placed by automatic annotation (unreviewed entries).

Sub-pathway: dimethylallyl diphosphate from (2E)-4-hydroxy-3-methylbutenyl diphosphate
Step 1 of 1: 4-hydroxy-3-methylbut-2-enyl diphosphate reductase (EC 1.17.7.4). Genes: ispH (SAMN04488107_2784, A0A239F0S2)
  dimethylallyl diphosphate + 2 oxidized [2Fe-2S]-[ferredoxin] + H2O = (2E)-4-hydroxy-3-methylbut-2-enyl diphosphate + 2 reduced [2Fe-2S]-[ferredoxin] + 2 H(+) [RHEA:24825]
  isopentenyl diphosphate + 2 oxidized [2Fe-2S]-[ferredoxin] + H2O = (2E)-4-hydroxy-3-methylbut-2-enyl diphosphate + 2 reduced [2Fe-2S]-[ferredoxin] + 2 H(+) [RHEA:24488]

Sub-pathway: dimethylallyl diphosphate from isopentenyl diphosphate
Step 1 of 1: isopentenyl-diphosphate Delta-isomerase (EC 5.3.3.2). Genes: idi (SAMN04488107_4626, A0A239J3Z4)
  isopentenyl diphosphate = dimethylallyl diphosphate [RHEA:23284]
